AGORA2 Moraxella catarrhalis BC1: genome-scale metabolic model of Moraxella catarrhalis BC1 (version 2.01)
AGORA2 reconstructs the metabolism of human-associated microbes: drafts from KBase/ModelSEED refined with the DEMETER pipeline (Heinken et al. 2023, PMID 36658342).

The model has 1428 reactions, 1487 metabolites and 754 genes. Metabolites by compartment: cytoplasm 1299, extracellular 94, periplasm 94.
Reactions are grouped by the subsystem they have in other AGORA2 strains.

Subsystems (reactions, genes):
- Transport, periplasmatic: 182, 0
- Glycerophospholipid metabolism: 175, 35
- Fatty acid synthesis: 131, 15
- Exchange/demand reaction: 108, 113
- Nucleotide interconversion: 58, 39
- Folate metabolism: 33, 26
- Lipopolysaccharide biosynthesis: 30, 16
- Xenobiotics metabolism: 30, 21
- Valine, leucine, and isoleucine metabolism: 29, 26
- Cell wall biosynthesis: 26, 27
- Methionine and cysteine metabolism: 21, 26
- Glycolysis/gluconeogenesis: 21, 25
- Flavonoid, isoflavonoid, and polyphenol metabolism: 21, 14
- Terpenoid backbone biosynthesis: 19, 14
- Citric acid cycle: 18, 19
- Peptide metabolism: 18, 4
- Arginine and proline metabolism: 17, 16
- Fatty acid oxidation: 17, 12
- Glycine, serine, alanine, and threonine metabolism: 16, 21
- NAD metabolism: 16, 20
- Histidine metabolism: 15, 22
- Ubiquinone and other terpenoid-quinone biosynthesis: 14, 8
- Vitamin B6 metabolism: 14, 13
- Respiration: 14, 10
- Phenylalanine metabolism: 14, 18
- Pyrimidine catabolism: 13, 11
- Lysine metabolism: 13, 15
- Pyruvate metabolism: 13, 22
- Miscellaneous: 13, 22
- CoA synthesis: 12, 10
- Tryptophan metabolism: 12, 19
- Thiamine metabolism: 12, 11
- Vitamin B2 metabolism: 12, 14
- Pentose phosphate pathway: 12, 11
- Vitamin B12 metabolism: 11, 5
- Purine synthesis: 11, 10
- Alanine and aspartate metabolism: 10, 9
- Propanoate metabolism: 9, 16
- Aminosugar metabolism: 9, 10
- Pyrimidine synthesis: 9, 18
- Tyrosine metabolism: 8, 12
- Purine catabolism: 8, 12
- Sulfur metabolism: 8, 11
- Glutamate metabolism: 8, 8
- Heme synthesis: 8, 7
- Beta-alanine metabolism: 7, 11
- Pentose and glucuronate interconversions: 6, 8
- Urea cycle: 6, 8
- Fructose and mannose metabolism: 6, 10
- Biotin metabolism: 6, 8
- Glutathione metabolism: 5, 9
- Drug metabolism: 5, 1
- Cholesterol metabolism: 5, 5
- Glyoxylate and dicarboxylate metabolism: 5, 8
- Inositol phosphate metabolism: 5, 5
- Toluene degradation: 4, 3
- Butanoate metabolism: 4, 4
- Aminobenzoate degradation: 4, 5
- Nucleotide salvage pathway: 4, 5
- Nucleotide sugar metabolism: 4, 4
- N-glycan degradation: 4, 3
- Phenylpropanoid biosynthesis: 4, 2
- Galactose metabolism: 4, 5
- Bile acid metabolism: 4, 2
- Tetrahydrobiopterin metabolism: 4, 4
- Methane metabolism: 4, 2
- O-glycan degradation: 4, 1
- Vitamin A metabolism: 4, 5
- Fatty acid biosynthesis: 3, 1
- Others: 3, 5
- ROS detoxification: 3, 5
- Unassigned: 3, 1
- Zeatin biosynthesis: 2, 2
- Carbon fixation pathways in prokaryotes: 2, 4
- Atrazine degradation: 2, 2
- tRNA Charging: 2, 3
- Geraniol degradation: 2, 3
- Naphthalene degradation: 2, 2
- Histone phosphorylation: 2, 4
- Limonene and pinene degradation: 2, 2
- Bile acid synthesis: 2, 3
- Isoquinoline alkaloid biosynthesis: 2, 2
- Selenoamino acid metabolism: 2, 2
- Xylene degradation: 1, 1
- Plant polysaccharide degradation: 1, 1
- C5-branched dibasic acid metabolism: 1, 3
- Steroid metabolism: 1, 1
- Benzoate degradation: 1, 2
- Diphthamide synthesis: 1, 1
- Squalene and cholesterol synthesis: 1, 1
- Biosynthesis of siderophore group nonribosomal peptides: 1, 1
- Ascorbate and aldarate metabolism: 1, 1
- Nicotine degradation: 1, 1
- Nitrogen metabolism: 1, 1
- Primary amine metabolism: 1, 1
- D-Arginine and D-ornithine metabolism: 1, 1
- Cyanoamino acid metabolism: 1, 2
- Oxidative phosphorylation: 1, 2
- Starch and sucrose metabolism: 1, 2
- Taurine and hypotaurine metabolism: 1, 1
- Reactions with no subsystem: 1, 0